Organism: Physcomitrium patens
Source: MapMan bin assignment (MapMan 3, cosmoss V1.6)

Genes assigned to this bin (30):
Pp1s106_22V6.1 Pp1s10_211V6.1 Pp1s10_24V6.1 Pp1s112_54V6.1 Pp1s137_194V6.1 Pp1s137_232V6.1 Pp1s140_61V6.1 Pp1s140_63V6.1 Pp1s148_61V6.1 Pp1s14_33V6.1 Pp1s150_74V6.1 Pp1s160_86V6.1 Pp1s165_60V6.1 Pp1s193_83V6.1 Pp1s19_23V6.1 Pp1s215_63V6.1 Pp1s226_71V6.1 Pp1s226_91V6.1 Pp1s234_17V6.1 Pp1s237_42V6.1 Pp1s238_10V6.1 Pp1s25_344V6.2 Pp1s266_15V6.1 Pp1s390_4V6.1 Pp1s41_59V6.1
Pp1s51_133V6.1 Pp1s53_91V6.1 Pp1s73_133V6.1 Pp1s73_90V6.1 Pp1s81_83V6.1

MapMan bin: cell > motility > eukaryotes > basal bodies
Identifier: 31.6.1.1
Parent bin: cell > motility > eukaryotes
